A KEGG organism pathway
Organism: Siniperca chuatsi (mandarin fish) (Eukaryotes > Animals > Fishes > other Teleostei)
The steps and any description are KEGG's general ones. This genome's genes are matched to them by orthology.

Interactions and regulation (reference wiring, genes placed by orthology)
* Key: -> activation, -| inhibition, => induced expression, =| repressed expression, --- binding, -+- dissociation, ..> indirect effect, -/- lost interaction, ... state change.
* gsk3ba -| ccnd1 group (ccnd1, ccndx, ccnd2a, ccnd3, 122875207 [CCND1], 122871393 [CCND2]) (phosphorylation)
* the complex of rbl1/122880440 [RBL1] + e2f4/e2f5/122879475 [E2F4_5] + 122885407 [TFDP1] =| myca/122886971 [MYC]
* myca/122886971 [MYC] -| zbtb17
* zbtb17 => cdkn2
* cdkn2 -| the complex of cdk4/cdk6/cdk21 + ccnd1 group
* the complex of cdk4/cdk6/cdk21 + ccnd1 group -| rbl1/rbl2/122880440 [RBL1]; rb1 (phosphorylation)
* rbl1/rbl2/122880440 [RBL1] -+- the complex of 122885407 [TFDP1] + e2f4/e2f5/122879475 [E2F4_5]
* rb1 -+- the complex of 122885407 [TFDP1] + e2f1 group (e2f1, e2f2, e2f3, 122881867 [transcription factor E2F3])
* the complex of 122885407 [TFDP1] + e2f1 group => ccne2/ccne1
* the complex of smad4a/122863799 [SMAD4]/122876696 [SMAD4] + smad2 group (smad2, smad3a, smad3b, 122877070 [SMAD2]) => cdkn2; cdkn1a/cdkn1d
* the complex of smad4a/122863799 [SMAD4]/122876696 [SMAD4] + smad2 group =| myca/122886971 [MYC]
* cdkn1a/cdkn1d -| the complex of cdk4/cdk6/cdk21 + ccnd1 group; the complex of cdk2 + ccne2/ccne1; the complex of cdk2 + ccna2/ccna1
* the complex of cdk2 + ccne2/ccne1 -| cdkn1bb/cdkn1ca/122875268 [CDKN1C]; rb1 (phosphorylation)
* cdkn1bb/cdkn1ca/122875268 [CDKN1C] --- the complex of cdk4/cdk6/cdk21 + ccnd1 group
* cdkn1bb/cdkn1ca/122875268 [CDKN1C] -| the complex of cdk2 + ccna2/ccna1
* the complex of cdk2 + ccna2/ccna1 -| cdc6; rb1; e2f1 group; fzr1b/122877968 [CDH1]/122886279 [CDH1] (phosphorylation)
* tgfb1a group (tgfb1a, tgfb5, tgfb2, tgfb3, 122863261 [TGFB3]) -> smad2 group (indirect effect)
* the complex of skp1/rbx1/122866431 [CUL1] + skp2 -| cdkn1bb/cdkn1ca/122875268 [CDKN1C]; cdkn1a/cdkn1d (ubiquitination)
* mdm2 -| rb1; tp53
* tp53 => cdkn1a/cdkn1d; gadd45gb.1 group (gadd45gb.1, gadd45ga, gadd45ab, gadd45aa, 122861943 [GADD45], 122865551 [GADD45], 122877856 [GADD45])
* gadd45gb.1 group -> pcna
* gadd45gb.1 group -| ccnb1 group (ccnb1, ccnp, ccnb3, 122879039 [CCNB2], 122881991 [CCNB2])
* pcna -| the complex of cdk4/cdk6/cdk21 + ccnd1 group
* ep300a group (ep300a, ep300b, crebbpa, 122868808 [EP300]) -> tp53
* prkdc -> tp53 (phosphorylation)
* atm/atr -> tp53; chek1/chek2 (phosphorylation)
* chek1/chek2 -> tp53 (phosphorylation)
* chek1/chek2 -| cdc25b (phosphorylation)
* cdc25b -> cdk1 (dephosphorylation)
* ttk -> mad1l1 (phosphorylation)
* mad1l1 -> mad2l1/mad2l2
* cdkn2c -| the complex of cdk4/cdk6/cdk21 + ccnd1 group
* cdkn2d -| the complex of cdk4/cdk6/cdk21 + ccnd1 group
* bub1 --- bub3
* ywhaqb group (ywhaqb, ywhaba, ywhae1, ywhag2, ywhag1, 122864119 [YWHAB_Q_Z], 122881238 [YWHAB_Q_Z], 122883339 [YWHAB_Q_Z], 122887818 [YWHAE]) --- cdc25b
* the complex of bub1bb + mad2l1/mad2l2 + bub3 -| anapc1 group (anapc1, anapc2, cdc27, anapc4, anapc5, cdc16, anapc7, cdc23, anapc10, anapc11, cdc26, anapc13, anapc15, anapc16)
* the complex of cdc20/122875867 [CDC20] + anapc1 group -| pttg1 (ubiquitination)
* the complex of cdc20/122875867 [CDC20] + anapc1 group -> the complex of fzr1b/122877968 [CDH1]/122886279 [CDH1] + anapc1 group (indirect effect)
* pttg1 -| espl1
* espl1 -| the complex of smc3 + stag1a group (stag1a, stag2b, stag3, stag2a, si:ch211-269e2.1) + rad21l1/122863838 [SCC1]/122881628 [SCC1] + smc1b/smc1a
* the complex of fzr1b/122877968 [CDH1]/122886279 [CDH1] + anapc1 group -| plk1 (ubiquitination)
* plk1 -> cdc25b (phosphorylation)
* plk1 -| pkmyt1 (phosphorylation)
* pkmyt1 -| cdk1 (phosphorylation)
* the complex of cdk7 + ccnh -> cdk1; cdk2 (phosphorylation)
* the complex of cdk1 + ccna2/ccna1 phosphorylates rb1
* the complex of cdk1 + ccnb1 group -> plk1 (phosphorylation)
* the complex of skp1/rbx1/122866431 [CUL1] + skp2 -| the complex of cdk2 + ccne2/ccne1 (ubiquitination)
* abl1 --- rb1
* 122862440 [HDAC1_2]/122862912 [HDAC1_2]/122865060 [HDAC1_2] --- rb1
* wee1/wee2 -| cdk1 (phosphorylation)
* the complex of fbxo5 + anapc1 group -| fzr1b/122877968 [CDH1]/122886279 [CDH1]
* cdc14b/cdc14ab/122887148 [CDC14] -> the complex of fzr1b/122877968 [CDH1]/122886279 [CDH1] + anapc1 group (dephosphorylation)
* tp53 =| cdkn1a/cdkn1d
* cdkn1a/cdkn1d -| fbxo5 (indirect effect)

Genes
* bub1bb (122861338): mitotic checkpoint serine/threonine-protein kinase BUB1 beta [K06637; EC 2.7.11.1]
* ywhaqb (122861417): tyrosine 3-monooxygenase/tryptophan 5-monooxygenase activation protein, theta polypeptide b [K16197]
* tgfb3 (122861438): transforming growth factor beta-3 proprotein [K13377]
* cdkn1a (122861465): cyclin-dependent kinase inhibitor 1 isoform X1 [K06625]
* orc3 (122861536): origin recognition complex subunit 3 isoform X1 [K02605]
* ppp2r5eb (122861543): protein phosphatase 2, regulatory subunit B', epsilon isoform X1 [K11584]
* ppp2r5ca (122861622): serine/threonine-protein phosphatase 2A 56 kDa regulatory subunit gamma isoform isoform X1 [K11584]
* atr (122861629): serine/threonine-protein kinase ATR [K06640; EC 2.7.11.1]
* stag1a (122861769): cohesin subunit SA-1a isoform X1 [K06671]
* cdc25b (122861834): M-phase inducer phosphatase 2 [K05866; EC 3.1.3.48]
* e2f2 (122861906): transcription factor E2F2 isoform X1 [K09389]
* 122861943: growth arrest and DNA damage-inducible protein GADD45 beta-like [K04402]
* smad3a (122862259): mothers against decapentaplegic homolog 3a isoform X1 [K23605]
* 122862440: probable histone deacetylase 1-B isoform X1 [K06067; EC 3.5.1.98]
* esco2 (122862706): N-acetyltransferase ESCO2 [K11268; EC 2.3.1.-]
* 122862912: histone deacetylase 2 [K06067; EC 3.5.1.98]
* knl1 (122863237): kinetochore scaffold 1 isoform X1 [K11542]
* 122863261: transforming growth factor beta-3 [K13377]
* bub1 (122863329): LOW QUALITY PROTEIN: mitotic checkpoint serine/threonine-protein kinase BUB1 [K02178; EC 2.7.11.1]
* ppp2r5a (122863476): serine/threonine-protein phosphatase 2A 56 kDa regulatory subunit alpha isoform isoform X1 [K11584]
* ppp2r5cb (122863644): protein phosphatase 2, regulatory subunit B', gamma b isoform X1 [K11584]
* mcm3 (122863669): DNA replication licensing factor MCM3 [K02541; EC 5.6.2.3]
* 122863799: mothers against decapentaplegic homolog 4 [K04501]
* 122863838: double-strand-break repair protein rad21 homolog A-like [K06670]
* cdk2 (122863907): cyclin-dependent kinase 2 [K02206; EC 2.7.11.22]
* cdk6 (122864018): cyclin-dependent kinase 6 [K02091; EC 2.7.11.22]
* 122864119: 14-3-3 protein zeta-like [K16197]
* mcm2 (122864420): DNA replication licensing factor MCM2 [K02540; EC 5.6.2.3]
* e2f3 (122864819): transcription factor E2F3 isoform X1 [K06620]
* sgo1 (122864823): shugoshin 1 isoform X1 [K11580]
* ccne2 (122864976): G1/S-specific cyclin-E2 [K06626]
* cdca5 (122865044): sororin [K17390]
* 122865060: probable histone deacetylase 1-B [K06067; EC 3.5.1.98]
* abl1 (122865161): tyrosine-protein kinase ABL1 isoform X1 [K06619; EC 2.7.10.2]
* skp2 (122865389): S-phase kinase-associated protein 2 [K03875]
* smad2 (122865465): mothers against decapentaplegic homolog 2 isoform X1 [K04500]
* 122865483: LOW QUALITY PROTEIN: nipped-B-like protein [K06672]
* smad4a (122865489): mothers against decapentaplegic homolog 4a [K04501]
* gadd45gb.1 (122865550): growth arrest and DNA-damage-inducible, gamma b, tandem duplicate 1 [K04402]
* 122865551: growth arrest and DNA damage-inducible protein GADD45 gamma-like [K04402]
* ccnb1 (122865794): G2/mitotic-specific cyclin-B1 [K05868]
* cdc26 (122866111): anaphase-promoting complex subunit CDC26 [K03359]
* myca (122866331): transcriptional regulator Myc-A isoform X1 [K04377]
* 122866431: cullin 1 [K03347]
* prkdc (122866791): DNA-dependent protein kinase catalytic subunit isoform X1 [K06642; EC 2.7.11.1]
* dbf4b (122867184): uncharacterized protein dbf4b [K06629]
* espl1 (122867223): separin isoform X1 [K02365; EC 3.4.22.49]
* anapc16 (122867362): anaphase-promoting complex subunit 16 [K25229]
* ep300a (122867407): histone acetyltransferase p300 isoform X1 [K04498; EC 2.3.1.48]
* waplb (122867556): wings apart-like protein homolog isoform X1 [K25163]
* bub3 (122867837): mitotic checkpoint protein BUB3 isoform X1 [K02180]
* pkmyt1 (122868145): membrane-associated tyrosine- and threonine-specific cdc2-inhibitory kinase [K06633; EC 2.7.11.1]
* 122868808: LOW QUALITY PROTEIN: CREB-binding protein-like [K04498; EC 2.3.1.48]
* ccndx (122868879): cyclin Dx [K10151]
* rbx1 (122868958): E3 ubiquitin-protein ligase RBX1 [K03868; EC 2.3.2.32]
* cdc27 (122868960): cell division cycle protein 27 homolog isoform X1 [K03350]
* anapc2 (122869060): LOW QUALITY PROTEIN: anaphase-promoting complex subunit 2 [K03349]
* cdk21 (122869351): cyclin-dependent kinase 6 [K02091; EC 2.7.11.22]
* mcm5 (122869422): DNA replication licensing factor MCM5 [K02209; EC 5.6.2.3]
* ep300b (122869593): LOW QUALITY PROTEIN: histone acetyltransferase p300 [K04498; EC 2.3.1.48]
* mad2l1 (122869654): mitotic spindle assembly checkpoint protein MAD2A isoform X1 [K02537]
* ppp2r5b (122869664): serine/threonine-protein phosphatase 2A 56 kDa regulatory subunit beta isoform [K11584]
* rbl1 (122869943): retinoblastoma-like protein 1 [K04681]
* tp53 (122870059): cellular tumor antigen p53 [K04451]
* anapc10 (122870308): anaphase-promoting complex subunit 10 [K03357]
* hdac8 (122870448): histone deacetylase 8 isoform X1 [K11405; EC 3.5.1.98]
* ccnb3 (122870508): G2/mitotic-specific cyclin-B3 isoform X1 [K21771]
* cdkn1d (122871065): cyclin-dependent kinase inhibitor 1D isoform X1 [K06625]
* cdkn1ca (122871143): cyclin-dependent kinase inhibitor 1Ca [K09993]
* ccne1 (122871227): G1/S-specific cyclin-E1 isoform X1 [K06626]
* orc5 (122871313): origin recognition complex subunit 5 isoform X1 [K02607]
* 122871393: G1/S-specific cyclin-D2 [K10151]
* mdm2 (122871542): E3 ubiquitin-protein ligase Mdm2 isoform X1 [K06643; EC 2.3.2.27]
* orc4 (122872372): origin recognition complex subunit 4 [K02606]
* anapc11 (122872827): anaphase-promoting complex subunit 11 [K03358]
* cdkn2 (122872953): cyclin-dependent kinase 4 inhibitor B [K04685]
* cdc6 (122873157): cell division control protein 6 homolog [K02213]
* mad1l1 (122873285): mitotic spindle assembly checkpoint protein MAD1 [K06679]
* smc3 (122873457): structural maintenance of chromosomes protein 3 isoform X1 [K06669]
* plk1 (122873527): serine/threonine-protein kinase PLK1 [K06631; EC 2.7.11.21]
* cdkn2d (122873541): cyclin-dependent kinase 4 inhibitor D [K06623]
* pds5a (122873857): sister chromatid cohesion protein PDS5 homolog A isoform X1 [K11267]
* crebbpa (122873931): CREB-binding protein isoform X1 [K04498; EC 2.3.1.48]
* anapc13 (122874341): anaphase-promoting complex subunit 13 [K12456]
* rbl2 (122874402): retinoblastoma-like protein 2 isoform X1 [K16332]
* wee1 (122874484): wee1-like protein kinase [K06632; EC 2.7.11.1]
* smc1b (122874495): structural maintenance of chromosomes protein 1B [K06636]
* ticrr (122874595): treslin isoform X1 [K26117]
* ccnd2a (122874759): G1/S-specific cyclin-D2a isoform X1 [K10151]
* e2f4 (122874765): transcription factor E2F4 isoform X1 [K04682]
* wee2 (122874911): wee1-like protein kinase 2 [K06632; EC 2.7.11.1]
* smad3b (122875137): mothers against decapentaplegic homolog 3b [K23605]
* 122875207: G1/S-specific cyclin-D1 [K04503]
* 122875268: cyclin-dependent kinase inhibitor 1C [K09993]
* cdkn1bb (122875381): cyclin-dependent kinase inhibitor 1Bb [K06624]
* ddx11 (122875495): ATP-dependent DNA helicase DDX11 [K11273; EC 5.6.2.7]
* cdc45 (122875678): cell division control protein 45 homolog [K06628]
* nipbla (122875861): nipped-B-like protein A isoform X1 [K06672]
* ndc80 (122875862): kinetochore protein NDC80 homolog [K11547]
* 122875867: cell division cycle protein 20 homolog B-like isoform X1 [K03363]
* chek2 (122876018): serine/threonine-protein kinase Chk2 [K06641; EC 2.7.11.1]
* ccnh (122876047): cyclin-H isoform X1 [K06634]
* gadd45ga (122876144): growth arrest and DNA-damage-inducible, gamma a [K04402]
* cdk7 (122876423): cyclin-dependent kinase 7 [K02202; EC 2.7.11.22, 2.7.11.23]
* ccnd1 (122876462): G1/S-specific cyclin-D1 [K04503]
* pcna (122876532): proliferating cell nuclear antigen [K04802]
* anapc5 (122876541): anaphase-promoting complex subunit 5 [K03352]
* 122876696: mothers against decapentaplegic homolog 4 [K04501]
* 122876785: serine/threonine-protein phosphatase 2A catalytic subunit beta isoform [K04382; EC 3.1.3.16]
* cdc14b (122876895): dual specificity protein phosphatase CDC14B isoform X1 [K06639; EC 3.1.3.16, 3.1.3.48]
* anapc7 (122877049): anaphase-promoting complex subunit 7 [K03354]
* 122877070: mothers against decapentaplegic homolog 2 [K04500]
* gadd45ab (122877489): growth arrest and DNA-damage-inducible, alpha, b [K04402]
* cdkn2c (122877506): cyclin-dependent kinase 4 inhibitor C isoform X1 [K06622]
* 122877685: MAU2 chromatid cohesion factor homolog isoform X1 [K11266]
* orc1 (122877701): origin recognition complex subunit 1 isoform X1 [K02603]
* cdc14ab (122877737): LOW QUALITY PROTEIN: dual specificity protein phosphatase CDC14AB [K06639; EC 3.1.3.16, 3.1.3.48]
* anapc4 (122877758): anaphase-promoting complex subunit 4 [K03351]
* 122877856: growth arrest and DNA damage-inducible protein GADD45 beta-like [K04402]
* 122877968: cell division cycle 20-like protein 1, cofactor of APC complex [K03364]
* atm (122878436): serine-protein kinase ATM isoform X1 [K04728; EC 2.7.11.1]
* ccnp (122878453): cyclin N-terminal domain-containing protein 2 isoform X1 [K21770]
* ywhae1 (122878708): tyrosine 3-monooxygenase/tryptophan 5-monooxygenase activation protein, epsilon polypeptide 1 isoform X1 [K06630]
* 122879039: LOW QUALITY PROTEIN: G2/mitotic-specific cyclin-B2-like [K21770]
* ywhag2 (122879190): 14-3-3 protein gamma-B [K16198]
* anapc15 (122879195): anaphase-promoting complex subunit 15 [K25228]
* 122879475: transcription factor E2F4-like [K04682]
* tgfb1a (122879501): transforming growth factor, beta 1a [K13375]
* ppp2r1bb (122879564): serine/threonine-protein phosphatase 2A 65 kDa regulatory subunit A beta isoform [K03456]
* atrx (122879916): transcriptional regulator ATRX isoform X1 [K10779]
* 122879960: serine/threonine-protein phosphatase 2A catalytic subunit alpha isoform-like isoform X1 [K04382; EC 3.1.3.16]
* pttg1 (122880110): securin isoform X1 [K06635]
* tgfb5 (122880230): transforming growth factor beta-2 proprotein [K13376]
* 122880440: retinoblastoma-like protein 2 isoform X1 [K04681]
* ccna2 (122880688): cyclin-A2 [K06627]
* stag2b (122880704): cohesin subunit SA-2 [K06671]
* stag3 (122880880): cohesin subunit SA-1 [K06671]
* mcm7 (122880883): DNA replication licensing factor MCM7 isoform X1 [K02210; EC 5.6.2.3]
* aurkb (122880890): aurora kinase B isoform X1 [K11479; EC 2.7.11.1]
* tgfb2 (122880976): transforming growth factor beta-2 proprotein [K13376]
* 122881238: 14-3-3 protein zeta-like [K16197]
* trip13 (122881341): pachytene checkpoint protein 2 homolog [K22399]
* ttk (122881539): dual specificity protein kinase Ttk isoform X1 [K08866; EC 2.7.12.1]
* 122881561: Mdm2-binding protein [K26116]
* 122881628: double-strand-break repair protein rad21 homolog A-like [K06670]
* 122881867: transcription factor E2F3-like [K06620]
* 122881991: LOW QUALITY PROTEIN: G2/mitotic-specific cyclin-B2-like [K21770]
* dbf4 (122882213): protein DBF4 homolog A [K06629]
* smc1a (122882922): structural maintenance of chromosomes protein 1A [K06636]
* rad21l1 (122883188): double-strand-break repair protein rad21-like protein 1 isoform X1 [K06670]
* zbtb17 (122883237): zinc finger and BTB domain-containing protein 17 isoform X1 [K10500]
* 122883339: 14-3-3 protein beta/alpha-1-like [K16197]
* mad2l2 (122883420): mitotic spindle assembly checkpoint protein MAD2B [K13728]
* e2f1 (122883769): transcription factor E2F1 [K17454]
* cdt1 (122883905): DNA replication factor Cdt1 isoform X1 [K10727]
* cdk1 (122883924): cyclin-dependent kinase 1 [K02087; EC 2.7.11.22, 2.7.11.23]
* 122884003: MAD2L1-binding protein [K26093]
* ppp2r5d (122884112): serine/threonine-protein phosphatase 2A 56 kDa regulatory subunit delta isoform isoform X1 [K11584]
* ccnd3 (122884401): G1/S-specific cyclin-D3 [K10152]
* wapla (122884454): wings apart-like protein homolog [K25163]
* fbxo5 (122884974): F-box only protein 5 [K10292]
* anapc1 (122884977): anaphase-promoting complex subunit 1 isoform X1 [K03348]
* cdc16 (122885228): cell division cycle protein 16 homolog [K03353]
* 122885407: transcription factor Dp-1-like [K04683]
* gsk3ba (122885418): glycogen synthase kinase-3 beta isoform X1 [K03083; EC 2.7.11.26]
* si:ch211-269e2.1 (122885719): cohesin subunit SA-2 isoform X1 [K06671]
* 122886279: cell division cycle 20-like protein 1, cofactor of APC complex [K03364]
* mau2 (122886360): MAU2 chromatid cohesion factor homolog [K11266]
* cdc20 (122886363): cell division cycle protein 20 homolog [K03363]
* mcm6 (122886607): DNA replication licensing factor MCM6 [K02542; EC 5.6.2.3]
* orc2 (122886608): origin recognition complex subunit 2 isoform X1 [K02604]
* 122886971: transcriptional regulator Myc-2-like isoform X1 [K04377]
* 122887148: dual specificity protein phosphatase CDC14AB-like isoform X1 [K06639; EC 3.1.3.16, 3.1.3.48]
* gadd45aa (122887265): growth arrest and DNA-damage-inducible, alpha, a isoform X1 [K04402]
* cdc7 (122887277): cell division cycle 7-related protein kinase isoform X1 [K02214; EC 2.7.11.1]
* mcm4 (122887374): DNA replication licensing factor MCM4 [K02212; EC 5.6.2.3]
* fzr1b (122887558): fizzy-related protein homolog isoform X1 [K03364]
* e2f5 (122887627): transcription factor E2F5 isoform X1 [K04682]
* 122887818: 14-3-3 protein epsilon isoform X1 [K06630]
* cdc23 (122887906): cell division cycle protein 23 homolog [K03355]
* ywhaba (122887922): 14-3-3 protein beta/alpha-A [K16197]
* pds5b (122888120): sister chromatid cohesion protein PDS5 homolog B [K11267]
* ywhag1 (122888262): 14-3-3 protein gamma-1 [K16198]
* cdk4 (122888471): cyclin-dependent kinase 4 [K02089; EC 2.7.11.22]
* ppp2cab (122888512): serine/threonine-protein phosphatase 2A catalytic subunit alpha isoform [K04382; EC 3.1.3.16]
* skp1 (122888513): S-phase kinase-associated protein 1 [K03094]
* ccna1 (122888640): cyclin-A1 isoform X1 [K06627]
* chek1 (122888650): serine/threonine-protein kinase Chk1 [K02216; EC 2.7.11.1]
* 122888664: transcriptional regulator ATRX-like isoform X1 [K10779]
* stag2a (122888805): cohesin subunit SA-2a isoform X1 [K06671]
* rb1 (122888821): retinoblastoma-associated protein [K06618]

The pathway described above: Cell cycle - Siniperca chuatsi (mandarin fish)
KEGG pathway schu04110
Class: Cellular Processes > Cell growth and death

Mitotic cell cycle progression is accomplished through a reproducible sequence of events, DNA replication (S phase) and mitosis (M phase) separated temporally by gaps known as G1 and G2 phases. Cyclin-dependent kinases (CDKs) are key regulatory enzymes, each consisting of a catalytic CDK subunit and an activating cyclin subunit. CDKs regulate the cell's progression through the phases of the cell cycle by modulating the activity of key substrates. Downstream targets of CDKs include transcription factor E2F and its regulator Rb. Precise activation and inactivation of CDKs at specific points in the cell cycle are required for orderly cell division. Cyclin-CDK inhibitors (CKIs), such as p16Ink4a, p15Ink4b, p27Kip1, and p21Cip1, are involved in the negative regulation of CDK activities, thus providing a pathway through which the cell cycle is negatively regulated. Eukaryotic cells respond to DNA damage by activating signaling pathways that promote cell cycle arrest and DNA repair. In response to DNA damage, the checkpoint kinase ATM phosphorylates and activates Chk2, which in turn directly phosphorylates and activates p53 tumor suppressor protein. p53 and its transcriptional targets play an important role in both G1 and G2 checkpoints. ATR-Chk1-mediated protein degradation of Cdc25A protein phosphatase is also a mechanism conferring intra-S-phase checkpoint activation.

Related pathways
* DNA replication; MAPK signaling pathway; Ubiquitin mediated proteolysis; Apoptosis
